(R)-pantothenate biosynthesis in Chlamydomonas eustigma

Class: Cofactor biosynthesis. Proteins placed by automatic annotation (unreviewed entries).

Sub-pathway: (R)-pantoate from 3-methyl-2-oxobutanoate
Step 1 of 2: 3-methyl-2-oxobutanoate hydroxymethyltransferase (EC 2.1.2.11). Genes: CEUSTIGMA_g4510.t1 (A0A250X1T8), CEUSTIGMA_g12935.t1 (A0A250XRE9)
  (6R)-5,10-methylene-5,6,7,8-tetrahydrofolate + 3-methyl-2-oxobutanoate + H2O = 2-dehydropantoate + (6S)-5,6,7,8-tetrahydrofolate [RHEA:11824]

Sub-pathway: (R)-pantothenate from (R)-pantoate and beta-alanine
Step 1 of 1: pantoate--beta-alanine ligase (AMP-forming) (EC 6.3.2.1). Genes: CEUSTIGMA_g6111.t1 (A0A250X6G5)
  (R)-pantoate + beta-alanine + ATP = (R)-pantothenate + AMP + diphosphate + H(+) [RHEA:10912]
